AGORA2 Comamonas aquatica NBRC 14918: Folate metabolism
Organism: Comamonas aquatica NBRC 14918
20 reactions and 12 genes.

1. 4-amino-4-deoxychorismate synthase, EC 2.6.1.85
   chorismate + L-glutamine => 4-amino-4-deoxychorismate + L-glutamate  (cytosol)
   Genes: CA2_RS12320 or CA2_RS12320 or CA2_RS11040
   MetaNetX MNXR30623

2. 4-aminobenzoate synthase, EC 4.1.3.38
   4-amino-4-deoxychorismate => 4-Aminobenzoate + H+ + Pyruvate  (cytosol)
   Genes: CA2_RS11040
   MetaNetX MNXR467

3. dihydropteroate synthase, EC 2.5.1.15
   2-Amino-4-hydroxy-6-hydroxymethyl-7,8-dihydropteridine + 4-Aminobenzoate => Dihydropteroate + H2O  (cytosol)
   Genes: CA2_RS09330
   MetaNetX MNXR1587

4. dihydrofolate synthase, EC 6.3.2.12
   ATP + Dihydropteroate + L-glutamate => ADP + 7,8-Dihydrofolate + H+ + phosphate  (cytosol)
   Genes: CA2_RS04585 and CA2_RS04585
   MetaNetX MNXR32670

5. dihydrofolate reductase, EC 1.5.1.3
   7,8-Dihydrofolate + NADP+ <=> Folate + NADPH  (cytosol)
   Genes: CA2_RS02520
   MetaNetX MNXR2269

6. Dihydrofolate Reductase, EC 1.5.1.3
   7,8-Dihydrofolate + H+ + NADPH <=> NADP+ + 5,6,7,8-Tetrahydrofolate  (cytosol)
   Genes: CA2_RS02520
   Rhea 15012; KEGG R00939; MetaNetX MNXR97401

7. TetrahydrofolateL-glutamate gamma-ligase (ADP-forming), EC 6.3.2.17
   ATP + L-glutamate + 5,6,7,8-Tetrahydrofolate => ADP + H+ + phosphate + Tetrahydrofolyl-[Glu](2)  (cytosol)
   Genes: CA2_RS04585 and CA2_RS04585
   MetaNetX MNXR82872

8. dihydropteroate synthase, EC 2.5.1.15
   2-Amino-4-hydroxy-6-hydroxymethyl-7,8-dihydropteridine diphosphate + 4-Aminobenzoate => Dihydropteroate + Diphosphate  (cytosol)
   Genes: CA2_RS09330
   MetaNetX MNXR69004

9. Folylpolyglutamate Synthetase (10Fthf), EC 6.3.2.17
   10-Formyltetrahydrofolate + ATP + 4 L-glutamate => 10-formyltetrahydrofolate-[Glu](5) + ADP + 3 H2O + H+ + phosphate  (cytosol)
   Genes: CA2_RS04585 and CA2_RS04585
   MetaNetX MNXR81305

10. dihydroneopterin aldolase, EC 4.1.2.25
   Dihydroneopterin => 2-Amino-4-hydroxy-6-hydroxymethyl-7,8-dihydropteridine + glycolaldehyde  (cytosol)
   Genes: CA2_RS13095
   MetaNetX MNXR1567

11. 2-amino-4-hydroxy-6-hydroxymethyldihydropteridine diphosphokinase, EC 2.7.6.3
   2-Amino-4-hydroxy-6-hydroxymethyl-7,8-dihydropteridine + ATP => 2-Amino-4-hydroxy-6-hydroxymethyl-7,8-dihydropteridine diphosphate + AMP + H+  (cytosol)
   Genes: CA2_RS06265
   MetaNetX MNXR55638

12. 5-Formethyltetrahydrofolate Cyclo-Ligase, EC 6.3.3.2
   5-formyltetrahydrofolate(2-) + ATP => ADP + 5,10-Methenyltetrahydrofolate + phosphate  (cytosol)
   Genes: CA2_RS13030
   Rhea 10491; KEGG R02301; MetaNetX MNXR99668

13. Methenyltetrahydrofolate Cyclohydrolase, EC 3.5.4.9
   H2O + 5,10-Methenyltetrahydrofolate <=> 10-Formyltetrahydrofolate + H+  (cytosol)
   Genes: CA2_RS13940 and CA2_RS13940
   Rhea 23703; KEGG R01655; MetaNetX MNXR101748

14. formyltetrahydrofolate deformylase, EC 3.5.1.10
   10-Formyltetrahydrofolate + H2O => Formate + H+ + 5,6,7,8-Tetrahydrofolate  (cytosol)
   Genes: CA2_RS14270
   MetaNetX MNXR2317

15. Methylenetetrahydrofolate Dehydrogenase (NADP), EC 1.5.1.5
   5,10-Methylenetetrahydrofolate + NADP+ <=> 5,10-Methenyltetrahydrofolate + NADPH  (cytosol)
   Genes: CA2_RS13940 and CA2_RS13940
   Rhea 22815; KEGG R01220; MetaNetX MNXR101749

16. methylenetetrahydrofolate reductase NADPH2, EC 1.5.1.20
   5-Methyltetrahydrofolate + NADP+ <=> 2 H+ + 5,10-Methylenetetrahydrofolate + NADPH  (cytosol)
   Genes: CA2_RS13870
   MetaNetX MNXR3645

17. GTP 7, 8-8, 9-Dihydrolase, EC 3.5.4.16
   GTP + H2O => Formamidopyrimidine nucleoside triphosphate  (cytosol)
   Genes: CA2_RS11250
   MetaNetX MNXR2834

18. Formamidopyrimidine Nucleoside Triphosphate 7, 8-8, 9-Dihydrolase, EC 3.5.4.16
   Formamidopyrimidine nucleoside triphosphate + H2O => 2,5-Diaminopyrimidine nucleoside triphosphate + Formate + H+  (cytosol)
   Genes: CA2_RS11250
   MetaNetX MNXR85297

19. GTP 7, 8-8, 9-Dihydrolase, EC 3.5.4.16
   2,5-Diaminopyrimidine nucleoside triphosphate => 2,5-Diamino-6-(5-triphosphoryl-3,4-trihydroxy-2-oxopentyl)- amino-4-oxopyrimidine  (cytosol)
   Genes: CA2_RS11250
   MetaNetX MNXR74388

20. 2-Amino-4-Hydroxy-6- (Erythro-1, 2, 3-Trihydroxypropyl) Dihydropteridine Triphosphate 7, 8-8, 9-Dihydrolase, EC 3.5.4.16
   7,8-dihydroneopterin 3-triphosphate(4-) + H2O => 2,5-Diamino-6-(5-triphosphoryl-3,4-trihydroxy-2-oxopentyl)- amino-4-oxopyrimidine  (cytosol)
   Genes: CA2_RS11250
   MetaNetX MNXR74304